Organism: Rhodococcus koreensis. Proteins placed by automatic annotation (unreviewed entries).

Member. Genes: SAMN04490239_2007 (A0A1H4MXK8)
  a CDP-1,2-diacyl-sn-glycerol + 1D-myo-inositol 3-phosphate = a 1,2-diacyl-sn-glycero-3-phospho-(1D-myo-inositol-3-phosphate) + CMP + H(+) [RHEA:60504]
  1,2-di-(9Z-octadecenoyl)-sn-glycero-3-cytidine-5'-diphosphate + 1D-myo-inositol 3-phosphate = 1,2-di-(9Z-octadecenoyl)-sn-glycero-3-phospho-(1D-myo-inositol-3-phosphate) + CMP + H(+) [RHEA:61216]

Pathway: phosphatidylinositol phosphate biosynthesis (phospholipid metabolism) in Rhodococcus koreensis.
